Organism: Saccharomyces cerevisiae S288C
Source: YeastCyc 27.5
This pathway was predicted computationally in this organism.

Reactions in order:
1. L-methionine + keto-phenylpyruvate <=> 4-(methylsulfanyl)-2-oxobutanoate + L-phenylalanine (EC 2.6.1.28)
   enzyme: L-phenylalanine:2-oxo-4-methylthiobutanoate aminotransferase, encoded by ARO9 (YHR137W); evidence: experimental, PMID 9491082
   enzyme: L-phenylalanine:2-oxo-4-methylthiobutanoate aminotransferase, encoded by ARO8 (YGL202W); cofactors: pyridoxal 5'-phosphate; evidence: experimental, PMID 9491082
2. H+ + 4-(methylsulfanyl)-2-oxobutanoate => 3-methylthiopropanal + CO2 (EC 4.1.1.1)
   enzyme: 2-oxo-4-methylthiobutanoate carboxy-lyase, encoded by ARO10 (YDR380W); evidence: experimental, PMID 12499363. Note: Dickinson et al have shown that any one of the family of decarboxylase-like enzymes encoded by PDC1, PDC5, PDC6 or ARO10 can catalyze the decarboxylation step in amino acid catabolism (decarboxylation of the deaminated amino acid into an aldehyde) in the yeast Saccharomyces cerevisiae [PMID 12499363]. However, Recent work showd that ARA10 is the primary 2-oxo decarboxylase involved in the decarboxylation of L-phenylalanine, L-leucine and L-methionine [PMID 15933030].
3. 3-methylthiopropanal + NADH + H+ => methionol + NAD+ (EC 1.1.1.1)
   enzyme: alcohol dehydrogenase IV, encoded by ADH4 (YGL256W)
   enzyme: methionol:NAD oxidoreductase, encoded by ADH5 (YBR145W); evidence: experimental, PMID 12499363
   enzyme: methionol dehydrogenase, encoded by ADH3 (YMR083W), ADH2 (YMR303C); evidence: experimental, PMID 12499363
   enzyme: methionol reductase, encoded by ADH1 (YOL086C); evidence: experimental, PMID 12499363
   enzyme: methionol:NAD+ oxidoreductase, encoded by SFA1 (YDL168W); evidence: experimental, PMID 12499363. Note: Dickinson et al have shown that any one of the ethanol dehydrogenases (Adh1, Adh2, Adh3, Adh4, Adh5), as well as the formaldehyde dehydrogenase Sfa1, can catalyze the final step of amino acid catabolism (conversion of an aldehyde to a long chain or complex alcohol) in the yeast Saccharomyces cerevisiae [PMID 12499363].

Genes (9): ARO9, ARO8, ARO10, ADH4, ADH5, ADH3, ADH2, ADH1, SFA1

Pathway name: L-methionine degradation III

Identifier: PWY-5082
Synonyms: Ehrlich pathway
Pathway class: L-methionine Degradation
Evidence: computational
